# Propanoate metabolism - Alpha proteobacterium HIMB5
KEGG pathway apm00640
Organism: Alpha proteobacterium HIMB5 (Prokaryotes > Bacteria > Alphaproteobacteria > unclassified Pelagibacteraceae)
Derived from the reference map by orthology, which does not show that the pathway is active here.
Class: Metabolism > Carbohydrate metabolism

Reactions
- 3-Oxopropanoate => Acetyl-CoA. 3-Oxopropanoate + CoA + NAD+ <=> Acetyl-CoA + CO2 + NADH + H+ (R00705, EC 1.2.1.18, 1.2.1.27). Catalysed by malonate-semialdehyde dehydrogenase (acetylating) / methylmalonate-semialdehyde dehydrogenase: HIMB5_00000150.
- 3-Oxopropanoate => Acetyl-CoA. 3-Oxopropanoate + CoA + NADP+ <=> Acetyl-CoA + CO2 + NADPH + H+ (R00706, EC 1.2.1.18). Catalysed by malonate-semialdehyde dehydrogenase (acetylating) / methylmalonate-semialdehyde dehydrogenase: HIMB5_00000150.
- Oxaloacetate + Propanoyl-CoA <=> 2-Methylcitrate. 2-Methylcitrate + CoA <=> Propanoyl-CoA + Oxaloacetate + H2O (R00931, EC 2.3.3.5). Catalysed by 2-methylcitrate synthase: HIMB5_00008140.
- 2-Methylcitrate => (Z)-But-2-ene-1,2,3-tricarboxylate. 2-Methylcitrate <=> (Z)-But-2-ene-1,2,3-tricarboxylate + H2O (R04424, EC 4.2.1.79). Catalysed by 2-methylcitrate dehydratase: HIMB5_00008120.
- (Z)-But-2-ene-1,2,3-tricarboxylate <=> (2S,3R)-3-Hydroxybutane-1,2,3-tricarboxylate. (2S,3R)-3-Hydroxybutane-1,2,3-tricarboxylate <=> (Z)-But-2-ene-1,2,3-tricarboxylate + H2O (R04425, EC 4.2.1.99). Catalysed by aconitate hydratase A / 2-methylisocitrate dehydratase: HIMB5_00009640.
- (2S,3R)-3-Hydroxybutane-1,2,3-tricarboxylate <=> Succinate. (2S,3R)-3-Hydroxybutane-1,2,3-tricarboxylate <=> Pyruvate + Succinate (R00409, EC 4.1.3.30). Catalysed by isocitrate/methylisocitrate lyase: HIMB5_00004390; methylisocitrate lyase: HIMB5_00008130.
- Propanoyl-CoA <=> Propionyladenylate. Propionyladenylate + CoA <=> AMP + Propanoyl-CoA (R00926, EC 6.2.1.1, 6.2.1.17). Catalysed by acetyl-CoA synthetase: HIMB5_00014040; propionyl-CoA synthetase: HIMB5_00002170.
- Propionyladenylate <=> Propanoate. ATP + Propanoate <=> Diphosphate + Propionyladenylate (R01354, EC 6.2.1.1, 6.2.1.17). Catalysed by acetyl-CoA synthetase: HIMB5_00014040; propionyl-CoA synthetase: HIMB5_00002170.
- Enzyme N6-(dihydrolipoyl)lysine => Enzyme N6-(lipoyl)lysine. Enzyme N6-(dihydrolipoyl)lysine + NAD+ <=> Enzyme N6-(lipoyl)lysine + NADH + H+ (R07618, EC 1.8.1.4). Catalysed by dihydrolipoyl dehydrogenase: HIMB5_00000210.
- Propenoyl-CoA => Propanoyl-CoA. Propanoyl-CoA + NADP+ <=> Propenoyl-CoA + NADPH + H+ (R00919, EC 1.3.1.-). Catalysed by acrylyl-CoA reductase (NADPH): HIMB5_00008850.
- 3-Oxopropanoate <=> beta-Alanine. L-Alanine + 3-Oxopropanoate <=> Pyruvate + beta-Alanine (R00907, EC 2.6.1.18). Catalysed by beta-alanine--pyruvate transaminase: HIMB5_00003930.
- Acetyl-CoA => Malonyl-CoA. ATP + Acetyl-CoA + HCO3- <=> ADP + Orthophosphate + Malonyl-CoA (R00742, EC 6.4.1.2). Catalysed by acetyl-CoA carboxylase, biotin carboxylase subunit: HIMB5_00003090; acetyl-CoA carboxylase carboxyl transferase subunit alpha: HIMB5_00011500; acetyl-CoA carboxylase carboxyl transferase subunit beta: HIMB5_00011740; acetyl-CoA carboxylase biotin carboxyl carrier protein: HIMB5_00003100.
- (S)-Methylmalonate semialdehyde => Propanoyl-CoA. (S)-Methylmalonate semialdehyde + CoA + NAD+ <=> Propanoyl-CoA + CO2 + NADH + H+ (R00935, EC 1.2.1.27). Catalysed by malonate-semialdehyde dehydrogenase (acetylating) / methylmalonate-semialdehyde dehydrogenase: HIMB5_00000150.
- Succinate <=> Succinyl-CoA. ATP + Succinate + CoA <=> ADP + Orthophosphate + Succinyl-CoA (R00405, EC 6.2.1.5). Catalysed by succinyl-CoA synthetase alpha subunit: HIMB5_00000180; succinyl-CoA synthetase beta subunit: HIMB5_00000170.

Compounds on the reference map, across all species
Acetyl-CoA; Oxaloacetate; Succinate; Thiamin diphosphate; Malonyl-CoA; Succinyl-CoA; beta-Alanine; Propanoyl-CoA; 2-Oxobutanoate; Glycerone phosphate; Propanoate; (S)-Lactate; 3-Oxopropanoate; (S)-Lactaldehyde; Propanal; Acrylic acid; Methylglyoxal; Propane-1,2-diol; (S)-Methylmalonyl-CoA; Propynoate; Lactoyl-CoA; Propenoyl-CoA; 3-Hydroxypropanoate; (R)-Methylmalonyl-CoA; Methylmalonate; 2-Methylcitrate; beta-Alanyl-CoA; Propanoyl phosphate; (Z)-But-2-ene-1,2,3-tricarboxylate; (2S,3R)-3-Hydroxybutane-1,2,3-tricarboxylate; Hydroxyacetone; 3-Hydroxypropionyl-CoA; Propane-1-ol; Propionyladenylate; 2-Hydroxybutanoic acid; 3-Oxopropionyl-CoA; (S)-Methylmalonate semialdehyde; Enzyme N6-(lipoyl)lysine; Enzyme N6-(dihydrolipoyl)lysine; 2-(alpha-Hydroxypropyl)thiamine diphosphate; Enzyme N6-(S-propyldihydrolipoyl)lysine; 2-Methyl-trans-aconitate

Modules complete in this genome
- Methylcitrate cycle (M00982)

Related pathways
- Glycolysis / Gluconeogenesis; Citrate cycle (TCA cycle); Glycine, serine and threonine metabolism; Cysteine and methionine metabolism; Valine, leucine and isoleucine degradation; beta-Alanine metabolism; Pyruvate metabolism; C5-Branched dibasic acid metabolism; Pantothenate and CoA biosynthesis
